One subsystem of EMBL GEMs Trichococcus ilyis, a genome-scale metabolic model of Trichococcus ilyis: 3 reactions and 3 genes.
The model file names no subsystems; reactions are grouped by the subsystem or pathway that their identifiers have in BiGG, VMH, KEGG or MetaCyc, so a group may be only a fragment of its pathway.

- ATP + Bicarbonate + Pyruvate => ADP + H+ + Oxaloacetate + Phosphate in the cytosol. Pyruvate carboxylase (EC 6.4.1.1), encoded by WP_068623339.1 or WP_068624825.1.
- NAD+ + Dihydrolipoamide => H+ + NADH + Lipoamide in the cytosol. Pyruvate dehydrogenase (dihydrolipoamide dehydrogenase) reversible (EC 1.8.1.4), encoded by WP_068623665.1.
- 2-Oxoglutarate + H+ + Lipoamide <=> CO2 + S Succinyldihydrolipoamide in the cytosol. Oxoglutarate dehydrogenase (lipoamide) (EC 1.2.4.2), no gene assigned.

Genes: WP_068623339.1, WP_068624825.1, WP_068623665.1

Subsystem: TCA cycle